Organism: Hordeum vulgare
Source: MapMan bin assignment (PLAZA 5.0)

Genes assigned to this bin (2):
- Horvu_MOREX_4H01G119500
- Horvu_MOREX_5H01G461500

MapMan bin: Protein homeostasis > ubiquitin-proteasome system > 26S proteasome > 20S core particle > beta-type components > component beta type-7
Identifier: 19.2.5.1.2.7
Parent bin: Protein homeostasis > ubiquitin-proteasome system > 26S proteasome > 20S core particle > beta-type components
